Scf00125.g9709 targets (part 1 of 2)
Utricularia gibba, PlantRegMap

Method: promoter scan with the factor's binding motif, no further support

Genes with the motif in their promoter (2405):
ctg09981.g26590, ctg10345.g26620, ctg10527.g26636, ctg10527.g26637, ctg10590.g26646, ctg10711.g26666, ctg10819.g26675, ctg10819.g26677, ctg10860.g26684, ctg10867.g26685, ctg10905.g26689, ctg11188.g26709, ctg11214.g26714, ctg12030.g26793, ctg12167.g26809, ctg12633.g26849, ctg12732.g26863, ctg12932.g26880, ctg13083.g26890, ctg13181.g26904, ctg13234.g26909, ctg13622.g26941, ctg13775.g26953, ctg14102.g26978, ctg14187.g26986,
ctg14285.g26992, ctg14286.g26993, ctg14286.g26994, ctg14428.g27010, ctg14747.g27023, ctg14824.g27032, ctg15220.g27058, ctg15478.g27076, ctg15478.g27077, ctg15649.g27082, ctg15689.g27085, ctg16663.g27144, ctg16790.g27149, ctg16856.g27157, ctg17032.g27164, ctg17109.g27172, ctg17216.g27178, ctg17559.g27197, ctg17655.g27204, ctg17735.g27218, ctg17945.g27239, ctg17945.g27240, ctg17984.g27243, ctg18208.g27255, ctg18280.g27259,
ctg18659.g27285, ctg18691.g27287, ctg18802.g27297, ctg18946.g27303, ctg19455.g27336, ctg19879.g27363, ctg20407.g27389, ctg20407.g27390, ctg20801.g27408, ctg21361.g27433, ctg21495.g27437, ctg22706.g27487, ctg22845.g27492, ctg23600.g27518, ctg23920.g27534, ctg25138.g27599, ctg25606.g27620, ctg25837.g27626, ctg25910.g27630, ctg26371.g27641, ctg26414.g27643, ctg27312.g27670, ctg27386.g27673, ctg27422.g27676, ctg27787.g27688,
ctg28602.g27721, ctg29223.g27742, ctg29302.g27744, ctg29641.g27760, ctg30446.g27783, ctg30881.g27799, ctg31646.g27820, ctg31661.g27821, ctg31661.g27822, ctg31690.g27824, ctg33644.g27895, ctg34535.g27925, ctg35212.g27946, ctg35366.g27952, ctg35634.g27962, ctg37279.g28013, ctg37411.g28015, ctg37603.g28018, ctg37949.g28026, ctg38681.g28043, ctg38811.g28048, ctg39327.g28064, ctg41068.g28110, ctg43167.g28153, ctg46129.g28206,
ctg47118.g28224, ctg48475.g28260, ctg49321.g28278, ctg49714.g28282, ctg51439.g28311, ctg52580.g28331, ctg53402.g28350, ctg54494.g28371, ctg57901.g28425, ctg58748.g28433, ctg59875.g28450, ctg61933.g28480, Scf00001.g107, Scf00001.g142, Scf00001.g15, Scf00001.g168, Scf00001.g175, Scf00001.g198, Scf00001.g208, Scf00001.g237, Scf00001.g250, Scf00001.g251, Scf00001.g274, Scf00001.g280, Scf00001.g287,
Scf00001.g301, Scf00001.g304, Scf00001.g340, Scf00001.g341, Scf00001.g342, Scf00001.g373, Scf00001.g385, Scf00001.g395, Scf00001.g397, Scf00001.g4, Scf00001.g44, Scf00001.g46, Scf00001.g51, Scf00001.g56, Scf00001.g57, Scf00001.g58, Scf00001.g59, Scf00002.g409, Scf00002.g415, Scf00002.g440, Scf00002.g456, Scf00002.g485, Scf00002.g514, Scf00002.g517, Scf00002.g527,
Scf00002.g545, Scf00002.g568, Scf00002.g573, Scf00003.g586, Scf00003.g587, Scf00003.g623, Scf00003.g628, Scf00003.g654, Scf00003.g662, Scf00003.g668, Scf00003.g682, Scf00003.g698, Scf00003.g712, Scf00003.g716, Scf00003.g727, Scf00003.g728, Scf00004.g750, Scf00004.g763, Scf00004.g784, Scf00004.g795, Scf00004.g803, Scf00004.g818, Scf00004.g829, Scf00004.g830, Scf00004.g832,
Scf00004.g853, Scf00004.g883, Scf00004.g885, Scf00004.g886, Scf00004.g899, Scf00004.g906, Scf00004.g907, Scf00005.g1000, Scf00005.g1005, Scf00005.g1014, Scf00005.g1015, Scf00005.g1021, Scf00005.g1060, Scf00005.g1061, Scf00005.g1064, Scf00005.g926, Scf00005.g974, Scf00005.g975, Scf00005.g976, Scf00005.g982, Scf00005.g996, Scf00006.g1069, Scf00006.g1078, Scf00006.g1081, Scf00006.g1090,
Scf00006.g1095, Scf00006.g1099, Scf00006.g1100, Scf00006.g1102, Scf00006.g1103, Scf00006.g1109, Scf00006.g1118, Scf00006.g1126, Scf00006.g1130, Scf00006.g1131, Scf00006.g1132, Scf00006.g1136, Scf00006.g1154, Scf00006.g1162, Scf00006.g1164, Scf00006.g1170, Scf00006.g1181, Scf00006.g1182, Scf00007.g1245, Scf00007.g1253, Scf00007.g1262, Scf00007.g1263, Scf00007.g1284, Scf00007.g1295, Scf00007.g1328,
Scf00007.g1329, Scf00007.g1330, Scf00007.g1335, Scf00008.g1340, Scf00008.g1348, Scf00008.g1349, Scf00008.g1352, Scf00008.g1369, Scf00008.g1377, Scf00008.g1380, Scf00008.g1386, Scf00008.g1387, Scf00008.g1388, Scf00008.g1396, Scf00008.g1408, Scf00008.g1413, Scf00008.g1433, Scf00008.g1439, Scf00008.g1450, Scf00008.g1472, Scf00009.g1475, Scf00009.g1504, Scf00009.g1515, Scf00009.g1533, Scf00009.g1548,
Scf00009.g1564, Scf00010.g1590, Scf00010.g1609, Scf00010.g1612, Scf00010.g1619, Scf00010.g1623, Scf00010.g1654, Scf00010.g1658, Scf00010.g1665, Scf00010.g1673, Scf00010.g1674, Scf00010.g1683, Scf00010.g1693, Scf00010.g1694, Scf00010.g1705, Scf00010.g1707, Scf00011.g1720, Scf00011.g1722, Scf00011.g1725, Scf00011.g1726, Scf00011.g1743, Scf00011.g1776, Scf00011.g1781, Scf00011.g1785, Scf00011.g1797,
Scf00011.g1804, Scf00011.g1810, Scf00011.g1813, Scf00011.g1817, Scf00011.g1820, Scf00012.g1823, Scf00012.g1826, Scf00012.g1830, Scf00012.g1832, Scf00012.g1835, Scf00012.g1837, Scf00012.g1844, Scf00012.g1896, Scf00012.g1897, Scf00012.g1900, Scf00012.g1902, Scf00012.g1905, Scf00012.g1924, Scf00012.g1926, Scf00013.g1949, Scf00013.g1967, Scf00013.g1984, Scf00013.g2000, Scf00013.g2006, Scf00013.g2012,
Scf00013.g2013, Scf00013.g2014, Scf00013.g2015, Scf00013.g2018, Scf00013.g2024, Scf00013.g2025, Scf00013.g2026, Scf00013.g2034, Scf00013.g2037, Scf00013.g2047, Scf00013.g2051, Scf00013.g2052, Scf00014.g2065, Scf00014.g2072, Scf00014.g2088, Scf00014.g2090, Scf00014.g2104, Scf00014.g2105, Scf00014.g2111, Scf00014.g2130, Scf00014.g2133, Scf00014.g2134, Scf00014.g2149, Scf00015.g2162, Scf00015.g2164,
Scf00015.g2165, Scf00015.g2172, Scf00015.g2174, Scf00015.g2175, Scf00015.g2179, Scf00015.g2183, Scf00015.g2193, Scf00015.g2202, Scf00015.g2217, Scf00015.g2241, Scf00015.g2245, Scf00016.g2284, Scf00016.g2288, Scf00016.g2312, Scf00016.g2315, Scf00016.g2355, Scf00016.g2357, Scf00016.g2359, Scf00016.g2383, Scf00016.g2388, Scf00016.g2392, Scf00017.g2404, Scf00017.g2406, Scf00017.g2417, Scf00017.g2421,
Scf00017.g2432, Scf00017.g2433, Scf00017.g2436, Scf00017.g2442, Scf00017.g2453, Scf00017.g2457, Scf00017.g2471, Scf00017.g2474, Scf00017.g2475, Scf00017.g2484, Scf00017.g2486, Scf00017.g2503, Scf00017.g2505, Scf00017.g2506, Scf00018.g2518, Scf00018.g2523, Scf00018.g2528, Scf00018.g2553, Scf00018.g2560, Scf00018.g2566, Scf00018.g2567, Scf00018.g2571, Scf00018.g2573, Scf00018.g2578, Scf00018.g2586,
Scf00018.g2587, Scf00018.g2590, Scf00018.g2594, Scf00018.g2615, Scf00018.g2623, Scf00018.g2627, Scf00018.g2628, Scf00018.g2641, Scf00019.g2647, Scf00019.g2671, Scf00019.g2718, Scf00019.g2727, Scf00019.g2734, Scf00019.g2735, Scf00019.g2739, Scf00020.g2754, Scf00020.g2760, Scf00020.g2764, Scf00020.g2767, Scf00020.g2769, Scf00020.g2783, Scf00020.g2784, Scf00020.g2793, Scf00020.g2796, Scf00020.g2802,
Scf00020.g2818, Scf00020.g2819, Scf00020.g2831, Scf00020.g2833, Scf00020.g2838, Scf00020.g2839, Scf00020.g2842, Scf00021.g2877, Scf00021.g2884, Scf00021.g2895, Scf00021.g2897, Scf00021.g2902, Scf00021.g2911, Scf00021.g2932, Scf00021.g2936, Scf00021.g2950, Scf00021.g2955, Scf00021.g2963, Scf00021.g2964, Scf00021.g2973, Scf00022.g3007, Scf00022.g3032, Scf00022.g3036, Scf00022.g3066, Scf00022.g3070,
Scf00023.g3080, Scf00023.g3132, Scf00023.g3147, Scf00023.g3165, Scf00024.g3181, Scf00024.g3183, Scf00024.g3185, Scf00024.g3187, Scf00024.g3233, Scf00024.g3242, Scf00025.g3250, Scf00025.g3251, Scf00025.g3258, Scf00025.g3279, Scf00025.g3287, Scf00025.g3289, Scf00025.g3292, Scf00025.g3317, Scf00025.g3320, Scf00025.g3329, Scf00025.g3332, Scf00026.g3344, Scf00026.g3386, Scf00026.g3387, Scf00026.g3397,
Scf00026.g3398, Scf00026.g3400, Scf00026.g3408, Scf00026.g3415, Scf00026.g3420, Scf00027.g3445, Scf00027.g3464, Scf00027.g3474, Scf00027.g3475, Scf00027.g3476, Scf00027.g3487, Scf00027.g3495, Scf00027.g3499, Scf00027.g3509, Scf00027.g3510, Scf00027.g3514, Scf00028.g3534, Scf00028.g3535, Scf00028.g3537, Scf00028.g3539, Scf00028.g3546, Scf00028.g3564, Scf00028.g3565, Scf00028.g3567, Scf00028.g3593,
Scf00028.g3594, Scf00028.g3601, Scf00029.g3641, Scf00029.g3642, Scf00029.g3681, Scf00029.g3683, Scf00029.g3724, Scf00029.g3725, Scf00029.g3729, Scf00029.g3730, Scf00029.g3739, Scf00029.g3740, Scf00029.g3741, Scf00030.g3765, Scf00030.g3770, Scf00030.g3771, Scf00030.g3773, Scf00030.g3778, Scf00030.g3779, Scf00030.g3785, Scf00030.g3797, Scf00030.g3806, Scf00030.g3813, Scf00030.g3820, Scf00030.g3827,
Scf00030.g3828, Scf00031.g3848, Scf00031.g3850, Scf00031.g3852, Scf00031.g3863, Scf00031.g3882, Scf00031.g3883, Scf00031.g3890, Scf00031.g3894, Scf00031.g3897, Scf00031.g3906, Scf00031.g3917, Scf00031.g3918, Scf00031.g3927, Scf00031.g3929, Scf00032.g3946, Scf00032.g3954, Scf00032.g3965, Scf00032.g3975, Scf00032.g3979, Scf00032.g3984, Scf00032.g3993, Scf00032.g3994, Scf00032.g3996, Scf00032.g4008,
Scf00032.g4010, Scf00032.g4016, Scf00033.g4020, Scf00033.g4027, Scf00033.g4030, Scf00033.g4042, Scf00033.g4091, Scf00033.g4095, Scf00034.g4107, Scf00034.g4109, Scf00034.g4123, Scf00034.g4172, Scf00034.g4176, Scf00034.g4185, Scf00035.g4194, Scf00035.g4219, Scf00035.g4220, Scf00035.g4232, Scf00035.g4243, Scf00035.g4247, Scf00035.g4253, Scf00035.g4256, Scf00035.g4257, Scf00035.g4279, Scf00035.g4280,
Scf00036.g4287, Scf00036.g4299, Scf00036.g4302, Scf00036.g4303, Scf00036.g4304, Scf00036.g4329, Scf00036.g4331, Scf00036.g4336, Scf00036.g4337, Scf00036.g4359, Scf00036.g4364, Scf00037.g4376, Scf00037.g4378, Scf00037.g4380, Scf00037.g4381, Scf00037.g4383, Scf00037.g4400, Scf00037.g4404, Scf00037.g4432, Scf00037.g4438, Scf00038.g4462, Scf00038.g4466, Scf00038.g4467, Scf00038.g4478, Scf00038.g4481,
Scf00038.g4485, Scf00038.g4488, Scf00038.g4491, Scf00038.g4524, Scf00038.g4525, Scf00039.g4574, Scf00039.g4585, Scf00039.g4587, Scf00039.g4588, Scf00039.g4589, Scf00039.g4612, Scf00040.g4641, Scf00040.g4650, Scf00040.g4652, Scf00040.g4654, Scf00040.g4662, Scf00040.g4667, Scf00040.g4683, Scf00040.g4695, Scf00040.g4698, Scf00041.g4716, Scf00041.g4731, Scf00041.g4766, Scf00041.g4767, Scf00041.g4776,
Scf00041.g4787, Scf00041.g4795, Scf00042.g4797, Scf00042.g4807, Scf00042.g4811, Scf00042.g4814, Scf00042.g4823, Scf00042.g4825, Scf00042.g4832, Scf00042.g4833, Scf00042.g4850, Scf00042.g4853, Scf00042.g4866, Scf00042.g4872, Scf00043.g4893, Scf00043.g4901, Scf00043.g4908, Scf00043.g4914, Scf00043.g4942, Scf00044.g4970, Scf00044.g4981, Scf00044.g5008, Scf00044.g5012, Scf00044.g5028, Scf00044.g5036,
Scf00045.g5059, Scf00045.g5064, Scf00045.g5076, Scf00045.g5094, Scf00045.g5095, Scf00045.g5102, Scf00045.g5103, Scf00045.g5104, Scf00046.g5121, Scf00046.g5122, Scf00046.g5134, Scf00046.g5146, Scf00046.g5154, Scf00046.g5166, Scf00046.g5168, Scf00046.g5197, Scf00047.g5211, Scf00047.g5223, Scf00047.g5225, Scf00047.g5230, Scf00047.g5231, Scf00047.g5236, Scf00047.g5237, Scf00047.g5248, Scf00047.g5250,
Scf00047.g5256, Scf00047.g5257, Scf00048.g5288, Scf00048.g5305, Scf00048.g5316, Scf00048.g5328, Scf00048.g5343, Scf00048.g5346, Scf00049.g5364, Scf00049.g5375, Scf00049.g5400, Scf00049.g5417, Scf00049.g5421, Scf00049.g5423, Scf00050.g5442, Scf00050.g5456, Scf00050.g5470, Scf00050.g5481, Scf00050.g5489, Scf00051.g5507, Scf00051.g5522, Scf00051.g5530, Scf00051.g5533, Scf00051.g5537, Scf00051.g5538,
Scf00051.g5558, Scf00052.g5576, Scf00052.g5580, Scf00052.g5584, Scf00052.g5585, Scf00052.g5587, Scf00052.g5600, Scf00052.g5602, Scf00052.g5606, Scf00052.g5608, Scf00052.g5620, Scf00053.g5644, Scf00053.g5648, Scf00053.g5657, Scf00053.g5658, Scf00053.g5662, Scf00053.g5664, Scf00053.g5687, Scf00053.g5688, Scf00053.g5689, Scf00053.g5690, Scf00053.g5705, Scf00053.g5706, Scf00053.g5715, Scf00054.g5723,
Scf00054.g5734, Scf00054.g5750, Scf00054.g5758, Scf00054.g5770, Scf00055.g5800, Scf00055.g5822, Scf00055.g5824, Scf00055.g5830, Scf00055.g5834, Scf00055.g5846, Scf00055.g5851, Scf00056.g5866, Scf00056.g5875, Scf00056.g5882, Scf00056.g5895, Scf00056.g5902, Scf00056.g5918, Scf00056.g5919, Scf00056.g5931, Scf00056.g5932, Scf00056.g5933, Scf00056.g5936, Scf00056.g5939, Scf00056.g5940, Scf00056.g5944,
Scf00057.g5947, Scf00057.g5963, Scf00057.g5965, Scf00057.g5968, Scf00057.g5969, Scf00058.g6007, Scf00058.g6030, Scf00058.g6043, Scf00058.g6045, Scf00058.g6048, Scf00058.g6055, Scf00059.g6073, Scf00059.g6093, Scf00059.g6101, Scf00059.g6114, Scf00060.g6144, Scf00060.g6163, Scf00060.g6168, Scf00060.g6210, Scf00061.g6231, Scf00061.g6232, Scf00061.g6236, Scf00061.g6248, Scf00061.g6266, Scf00061.g6275,
Scf00062.g6287, Scf00062.g6301, Scf00062.g6311, Scf00062.g6313, Scf00062.g6323, Scf00062.g6325, Scf00063.g6366, Scf00063.g6367, Scf00063.g6369, Scf00063.g6370, Scf00063.g6374, Scf00063.g6387, Scf00063.g6388, Scf00063.g6395, Scf00063.g6397, Scf00063.g6418, Scf00063.g6420, Scf00063.g6422, Scf00064.g6442, Scf00064.g6445, Scf00064.g6463, Scf00064.g6464, Scf00064.g6480, Scf00064.g6486, Scf00065.g6521,
Scf00065.g6527, Scf00066.g6530, Scf00066.g6553, Scf00066.g6554, Scf00066.g6555, Scf00066.g6558, Scf00066.g6564, Scf00066.g6585, Scf00067.g6599, Scf00067.g6602, Scf00067.g6606, Scf00067.g6613, Scf00067.g6616, Scf00067.g6621, Scf00067.g6634, Scf00067.g6641, Scf00067.g6642, Scf00068.g6654, Scf00068.g6663, Scf00068.g6665, Scf00068.g6668, Scf00068.g6679, Scf00068.g6684, Scf00068.g6696, Scf00068.g6702,
Scf00069.g6731, Scf00069.g6737, Scf00069.g6757, Scf00069.g6761, Scf00069.g6762, Scf00069.g6776, Scf00071.g6856, Scf00071.g6857, Scf00072.g6881, Scf00072.g6895, Scf00072.g6896, Scf00073.g6949, Scf00074.g6972, Scf00074.g6973, Scf00074.g6976, Scf00074.g7007, Scf00074.g7012, Scf00076.g7102, Scf00076.g7112, Scf00076.g7121, Scf00077.g7143, Scf00077.g7167, Scf00077.g7181, Scf00078.g7207, Scf00078.g7215,
Scf00078.g7223, Scf00078.g7233, Scf00078.g7238, Scf00078.g7242, Scf00078.g7243, Scf00078.g7245, Scf00078.g7251, Scf00078.g7255, Scf00078.g7263, Scf00079.g7266, Scf00079.g7268, Scf00079.g7269, Scf00079.g7272, Scf00079.g7280, Scf00079.g7286, Scf00079.g7292, Scf00079.g7298, Scf00080.g7328, Scf00080.g7343, Scf00080.g7344, Scf00080.g7345, Scf00080.g7355, Scf00080.g7371, Scf00080.g7372, Scf00080.g7374,
Scf00080.g7381, Scf00081.g7387, Scf00081.g7389, Scf00081.g7401, Scf00081.g7406, Scf00081.g7408, Scf00081.g7427, Scf00081.g7428, Scf00081.g7437, Scf00082.g7465, Scf00082.g7488, Scf00082.g7497, Scf00082.g7501, Scf00083.g7528, Scf00083.g7529, Scf00084.g7580, Scf00084.g7582, Scf00084.g7597, Scf00084.g7601, Scf00084.g7612, Scf00084.g7613, Scf00086.g7670, Scf00086.g7685, Scf00086.g7729, Scf00087.g7731,
Scf00087.g7732, Scf00087.g7733, Scf00087.g7747, Scf00087.g7758, Scf00087.g7760, Scf00087.g7783, Scf00088.g7801, Scf00088.g7803, Scf00088.g7804, Scf00088.g7811, Scf00088.g7812, Scf00088.g7826, Scf00089.g7850, Scf00089.g7878, Scf00089.g7882, Scf00089.g7887, Scf00089.g7888, Scf00090.g7896, Scf00090.g7910, Scf00090.g7918, Scf00090.g7925, Scf00090.g7926, Scf00090.g7935, Scf00090.g7957, Scf00091.g7986,
Scf00091.g7990, Scf00092.g8000, Scf00092.g8008, Scf00092.g8028, Scf00092.g8032, Scf00092.g8035, Scf00092.g8036, Scf00092.g8049, Scf00092.g8053, Scf00093.g8057, Scf00093.g8058, Scf00093.g8089, Scf00093.g8090, Scf00093.g8093, Scf00093.g8102, Scf00093.g8105, Scf00093.g8106, Scf00093.g8107, Scf00093.g8112, Scf00093.g8114, Scf00094.g8122, Scf00094.g8140, Scf00094.g8151, Scf00094.g8165, Scf00094.g8174,
Scf00095.g8195, Scf00095.g8205, Scf00095.g8212, Scf00095.g8214, Scf00095.g8225, Scf00095.g8232, Scf00096.g8234, Scf00096.g8239, Scf00096.g8245, Scf00096.g8249, Scf00096.g8276, Scf00096.g8277, Scf00097.g8298, Scf00097.g8306, Scf00097.g8316, Scf00097.g8322, Scf00097.g8327, Scf00098.g8346, Scf00098.g8363, Scf00098.g8385, Scf00098.g8388, Scf00099.g8399, Scf00099.g8401, Scf00100.g8429, Scf00100.g8430,
Scf00100.g8432, Scf00100.g8442, Scf00100.g8448, Scf00100.g8449, Scf00100.g8450, Scf00101.g8488, Scf00101.g8497, Scf00101.g8510, Scf00101.g8545, Scf00102.g8547, Scf00102.g8555, Scf00102.g8556, Scf00102.g8558, Scf00102.g8577, Scf00102.g8589, Scf00102.g8594, Scf00102.g8595, Scf00103.g8612, Scf00103.g8635, Scf00103.g8637, Scf00104.g8650, Scf00104.g8655, Scf00104.g8658, Scf00105.g8697, Scf00105.g8712,
Scf00105.g8725, Scf00105.g8741, Scf00105.g8743, Scf00106.g8785, Scf00107.g8792, Scf00107.g8793, Scf00107.g8800, Scf00107.g8806, Scf00107.g8807, Scf00107.g8813, Scf00107.g8814, Scf00107.g8815, Scf00107.g8817, Scf00107.g8819, Scf00107.g8830, Scf00108.g8846, Scf00108.g8849, Scf00108.g8850, Scf00108.g8858, Scf00108.g8877, Scf00109.g8894, Scf00109.g8897, Scf00109.g8898, Scf00109.g8899, Scf00109.g8911,
Scf00110.g8931, Scf00110.g8941, Scf00110.g8956, Scf00110.g8957, Scf00111.g9003, Scf00111.g9029, Scf00111.g9030, Scf00112.g9031, Scf00112.g9032, Scf00112.g9042, Scf00112.g9043, Scf00112.g9056, Scf00112.g9073, Scf00113.g9090, Scf00113.g9104, Scf00113.g9106, Scf00113.g9128, Scf00113.g9129, Scf00113.g9130, Scf00114.g9145, Scf00115.g9173, Scf00115.g9195, Scf00116.g9228, Scf00116.g9261, Scf00116.g9267,
Scf00116.g9276, Scf00117.g9280, Scf00117.g9295, Scf00117.g9296, Scf00117.g9298, Scf00117.g9324, Scf00118.g9333, Scf00118.g9343, Scf00118.g9350, Scf00118.g9360, Scf00118.g9362, Scf00118.g9368, Scf00118.g9369, Scf00118.g9379, Scf00118.g9383, Scf00119.g9394, Scf00119.g9396, Scf00119.g9398, Scf00120.g9443, Scf00120.g9444, Scf00120.g9445, Scf00120.g9449, Scf00120.g9455, Scf00120.g9464, Scf00120.g9465,
Scf00120.g9470, Scf00121.g9472, Scf00121.g9473, Scf00121.g9482, Scf00121.g9483, Scf00121.g9495, Scf00121.g9503, Scf00122.g9534, Scf00123.g9603, Scf00123.g9606, Scf00123.g9607, Scf00123.g9609, Scf00124.g9618, Scf00124.g9634, Scf00124.g9638, Scf00124.g9642, Scf00124.g9653, Scf00124.g9657, Scf00124.g9658, Scf00125.g9664, Scf00125.g9679, Scf00125.g9689, Scf00125.g9692, Scf00125.g9693, Scf00125.g9698,
Scf00126.g9714, Scf00126.g9723, Scf00126.g9743, Scf00127.g9754, Scf00127.g9775, Scf00127.g9798, Scf00128.g9815, Scf00129.g9836, Scf00129.g9843, Scf00129.g9844, Scf00130.g9875, Scf00130.g9888, Scf00130.g9900, Scf00130.g9903, Scf00130.g9906, Scf00130.g9909, Scf00131.g9940, Scf00131.g9957, Scf00132.g9970, Scf00133.g10005, Scf00133.g10006, Scf00133.g10012, Scf00133.g10029, Scf00133.g10040, Scf00133.g10050,
Scf00133.g10053, Scf00134.g10065, Scf00134.g10069, Scf00134.g10078, Scf00134.g10094, Scf00135.g10118, Scf00135.g10119, Scf00137.g10156, Scf00138.g10180, Scf00138.g10181, Scf00138.g10208, Scf00138.g10210, Scf00139.g10233, Scf00139.g10240, Scf00140.g10258, Scf00140.g10270, Scf00140.g10273, Scf00140.g10277, Scf00140.g10298, Scf00141.g10323, Scf00142.g10335, Scf00142.g10349, Scf00142.g10350, Scf00143.g10384, Scf00144.g10397,
Scf00144.g10404, Scf00145.g10425, Scf00145.g10426, Scf00145.g10455, Scf00146.g10464, Scf00146.g10479, Scf00147.g10501, Scf00147.g10506, Scf00147.g10520, Scf00147.g10530, Scf00148.g10539, Scf00148.g10544, Scf00148.g10549, Scf00148.g10564, Scf00148.g10582, Scf00149.g10596, Scf00149.g10602, Scf00149.g10608, Scf00149.g10618, Scf00149.g10629, Scf00150.g10642, Scf00150.g10656, Scf00151.g10671, Scf00151.g10674, Scf00151.g10682,
Scf00151.g10684, Scf00151.g10685, Scf00151.g10691, Scf00153.g10727, Scf00153.g10735, Scf00153.g10742, Scf00153.g10751, Scf00153.g10767, Scf00154.g10782, Scf00155.g10820, Scf00155.g10837, Scf00155.g10841, Scf00156.g10862, Scf00156.g10868, Scf00156.g10876, Scf00156.g10887, Scf00157.g10930, Scf00157.g10932, Scf00158.g10942, Scf00158.g10968, Scf00159.g10975, Scf00159.g10976, Scf00159.g10981, Scf00159.g10985, Scf00159.g10991,
Scf00159.g11004, Scf00160.g11023, Scf00160.g11025, Scf00160.g11026, Scf00160.g11029, Scf00160.g11030, Scf00160.g11033, Scf00160.g11054, Scf00161.g11080, Scf00161.g11083, Scf00161.g11084, Scf00161.g11097, Scf00162.g11111, Scf00162.g11130, Scf00162.g11134, Scf00162.g11143, Scf00162.g11145, Scf00163.g11153, Scf00163.g11157, Scf00163.g11162, Scf00163.g11163, Scf00163.g11171, Scf00164.g11191, Scf00164.g11201, Scf00164.g11208,
Scf00164.g11209, Scf00164.g11213, Scf00164.g11216, Scf00165.g11226, Scf00166.g11249, Scf00166.g11260, Scf00167.g11280, Scf00167.g11306, Scf00168.g11317, Scf00168.g11318, Scf00168.g11344, Scf00168.g11346, Scf00169.g11358, Scf00169.g11364, Scf00169.g11381, Scf00169.g11388, Scf00169.g11393, Scf00170.g11407, Scf00170.g11414, Scf00171.g11438, Scf00173.g11493, Scf00173.g11510, Scf00175.g11541, Scf00175.g11554, Scf00175.g11555,
Scf00177.g11568, Scf00177.g11570, Scf00177.g11596, Scf00178.g11617, Scf00178.g11618, Scf00178.g11626, Scf00178.g11630, Scf00178.g11633, Scf00178.g11634, Scf00179.g11647, Scf00180.g11679, Scf00180.g11682, Scf00181.g11708, Scf00181.g11712, Scf00182.g11738, Scf00184.g11769, Scf00184.g11792, Scf00185.g11821, Scf00185.g11832, Scf00186.g11845, Scf00187.g11897, Scf00187.g11911, Scf00187.g11912, Scf00187.g11913, Scf00188.g11916
